Organism: Thermaerobacillus caldiproteolyticus. Proteins placed by automatic annotation (unreviewed entries).

Sub-pathway: AMP from ADP
Step 1 of 1: adenylate kinase (EC 2.7.4.3). Genes: adk (HNR31_003563, A0A7V9Z9X3)
  AMP + ATP = 2 ADP [RHEA:12973]

Sub-pathway: AMP from adenine
Step 1 of 1: adenine phosphoribosyltransferase (EC 2.4.2.7). Genes: apt (HNR31_000370, A0A7V9Z3X8)
  AMP + diphosphate = 5-phospho-alpha-D-ribose 1-diphosphate + adenine [RHEA:16609]

Pathway: AMP biosynthesis via salvage pathway (purine metabolism) in Thermaerobacillus caldiproteolyticus.
